Glycine biosynthesis in Psychrobacter aquaticus CMS 56

Class: Amino-acid biosynthesis. Proteins placed by automatic annotation (unreviewed entries).

Sub-pathway: glycine from L-serine
Step 1 of 1: glycine hydroxymethyltransferase (EC 2.1.2.1). Genes: glyA (M917_1720, U4TAE9)
  (6R)-5,10-methylene-5,6,7,8-tetrahydrofolate + glycine + H2O = (6S)-5,6,7,8-tetrahydrofolate + L-serine [RHEA:15481]
